Pathway: Selenocompound metabolism - Vulpes vulpes (red fox)
KEGG pathway vvp00450
Organism: Vulpes vulpes (red fox) (Eukaryotes > Animals > Mammals > Carnivora)
Projected from a reference pathway through KEGG orthologs, so not all of it need apply to this organism.
Class: Metabolism > Metabolism of other amino acids

Reactions:
- L-Selenocysteine => L-Alanine + Hydrogen selenide. L-Selenocysteine + Reduced acceptor <=> Hydrogen selenide + L-Alanine + Acceptor (R03599, EC 4.4.1.16). Catalysed by selenocysteine lyase: SCLY (112908751).
- Hydrogen selenide => Selenophosphoric acid. ATP + Hydrogen selenide + H2O <=> AMP + Selenophosphoric acid + Orthophosphate (R03595, EC 2.7.9.3). Catalysed by selenide, water dikinase: SEPHS2 (112929236), SEPHS1 (112933268).
- O-Phosphoseryl-tRNA(Sec) + Selenophosphoric acid => L-Selenocysteinyl-tRNA(Sec). O-Phosphoseryl-tRNA(Sec) + Selenophosphoric acid + H2O <=> L-Selenocysteinyl-tRNA(Sec) + 2 Orthophosphate (R08224, EC 2.9.1.2). Catalysed by O-phospho-L-seryl-tRNASec:L-selenocysteinyl-tRNA synthase: SEPSECS (112918982).
- Selenate => Adenylyl selenate. ATP + Selenate <=> Diphosphate + Adenylyl selenate (R04929, EC 2.7.7.4). Catalysed by 3'-phosphoadenosine 5'-phosphosulfate synthase: PAPSS2 (112931985), PAPSS1 (112934193).
- Se-Methyl-L-selenocysteine => Methaneselenol. Se-Methyl-L-selenocysteine + H2O <=> Pyruvate + Ammonia + Methaneselenol (R09366, EC 4.4.1.1, 4.4.1.13). Catalysed by kynurenine---oxoglutarate transaminase / cysteine-S-conjugate beta-lyase / glutamine---phenylpyruvate transaminase: KYAT3 (112924506), KYAT1 (112927954); cystathionine gamma-lyase: CTH (112934602).
- Se-Methyl-L-selenocysteine => Methylselenopyruvate. Se-Methyl-L-selenocysteine + 4-Methylthio-2-oxobutanoic acid <=> Methylselenopyruvate + L-Methionine (R09373, EC 2.6.1.-). Catalysed by kynurenine---oxoglutarate transaminase / cysteine-S-conjugate beta-lyase / glutamine---phenylpyruvate transaminase: KYAT3, KYAT1.
- L-Selenocystathionine => Selenohomocysteine. L-Selenocystathionine + H2O <=> Selenohomocysteine + Ammonia + Pyruvate (R04941, EC 4.4.1.13). Catalysed by kynurenine---oxoglutarate transaminase / cysteine-S-conjugate beta-lyase / glutamine---phenylpyruvate transaminase: KYAT3, KYAT1.
- Selenohomocysteine => L-Selenomethionine. Selenohomocysteine + 5-Methyltetrahydropteroyltri-L-glutamate <=> L-Selenomethionine + Tetrahydropteroyltri-L-glutamate (R09365, EC 2.1.1.13). Catalysed by 5-methyltetrahydrofolate--homocysteine methyltransferase: MTR (112927378).
- L-Selenomethionine => Methaneselenol. L-Selenomethionine + H2O <=> Methaneselenol + Ammonia + 2-Oxobutanoate (R04770, EC 4.4.1.1). Catalysed by cystathionine gamma-lyase: CTH.
- L-Selenomethionine => Selenomethionyl-tRNA(Met). ATP + L-Selenomethionine + tRNA(Met) <=> AMP + Diphosphate + Selenomethionyl-tRNA(Met) (R04773, EC 6.1.1.10). Catalysed by methionyl-tRNA synthetase: MARS1 (112922346), MARS2 (112922898).
- Selenite => Hydrogen selenide. Hydrogen selenide + 3 NADP+ + 3 H2O <=> Selenite + 3 NADPH + 5 H+ (R03596, EC 1.8.1.9). Catalysed by thioredoxin reductase (NADPH): TXNRD2 (112907520), TXNRD3 (112914490), TXNRD1 (112929034).
- L-Seryl-tRNA(Sec) => O-Phosphoseryl-tRNA(Sec). L-Seryl-tRNA(Sec) + ATP <=> O-Phosphoseryl-tRNA(Sec) + ADP (R08223, EC 2.7.1.164). Catalysed by O-phosphoseryl-tRNA(Sec) kinase: PSTK (112928833).
- Methylselenic acid => Methaneselenol. 2 NADPH + 2 H+ + Methylselenic acid <=> 2 NADP+ + 2 H2O + Methaneselenol (R09372, EC 1.8.1.9). Catalysed by thioredoxin reductase (NADPH): TXNRD2, TXNRD3, TXNRD1.
